(R)-pantothenate biosynthesis in Solilutibacter oculi

Class: Cofactor biosynthesis. Proteins placed by automatic annotation (unreviewed entries).

Sub-pathway: (R)-pantoate from 3-methyl-2-oxobutanoate
Step 1 of 2: 3-methyl-2-oxobutanoate hydroxymethyltransferase (EC 2.1.2.11). Genes: panB (DCD74_03160, A0A344J460)
  (6R)-5,10-methylene-5,6,7,8-tetrahydrofolate + 3-methyl-2-oxobutanoate + H2O = 2-dehydropantoate + (6S)-5,6,7,8-tetrahydrofolate [RHEA:11824]

Sub-pathway: beta-alanine from L-aspartate
Step 1 of 1: aspartate 1-decarboxylase (EC 4.1.1.11). Genes: panD (DCD74_03170, A0A344J462)
  L-aspartate + H(+) = beta-alanine + CO2 [RHEA:19497]

Sub-pathway: (R)-pantothenate from (R)-pantoate and beta-alanine
Step 1 of 1: pantoate--beta-alanine ligase (AMP-forming) (EC 6.3.2.1). Genes: panC (DCD74_03165, A0A344J461)
  (R)-pantoate + beta-alanine + ATP = (R)-pantothenate + AMP + diphosphate + H(+) [RHEA:10912]
